Pathway: Riboflavin metabolism - Colletotrichum destructivum
KEGG pathway cdet00740
Organism: Colletotrichum destructivum (Eukaryotes > Fungi > Ascomycetes > Sordariomycetes)
Derived from the reference map by orthology, which does not show that the pathway is active here.
Class: Metabolism > Metabolism of cofactors and vitamins

Riboflavin biosynthesis, fungi, GTP => riboflavin/FMN/FAD (module M00911, partly present)
Step 1: GTP => 2,5-Diamino-6-(5-phospho-D-ribosylamino)pyrimidin-4(3H)-one. GTP + 4 H2O <=> Formate + 2,5-Diamino-6-(5-phospho-D-ribosylamino)pyrimidin-4(3H)-one + 2 Orthophosphate (R00425, EC 3.5.4.25). Catalysed by GTP cyclohydrolase II: CDEST_13269 (87949769).
Step 2: 2,5-Diamino-6-(5-phospho-D-ribosylamino)pyrimidin-4(3H)-one => 2,5-Diamino-6-(5-phospho-D-ribitylamino)pyrimidin-4(3H)-one. 2,5-Diamino-6-(5-phospho-D-ribosylamino)pyrimidin-4(3H)-one + NADH + H+ <=> 2,5-Diamino-6-(5-phospho-D-ribitylamino)pyrimidin-4(3H)-one + NAD+ (R09375, EC 1.1.1.302). Catalysed by 2,5-diamino-6-(ribosylamino)-4(3H)-pyrimidinone 5'-phosphate reductase: CDEST_05283 (87941786). Alternatively: 2,5-Diamino-6-(5-phospho-D-ribosylamino)pyrimidin-4(3H)-one + NADPH + H+ <=> 2,5-Diamino-6-(5-phospho-D-ribitylamino)pyrimidin-4(3H)-one + NADP+ (R09376, EC 1.1.1.302). Catalysed by 2,5-diamino-6-(ribosylamino)-4(3H)-pyrimidinone 5'-phosphate reductase: CDEST_05283.
Step 3: 2,5-Diamino-6-(5-phospho-D-ribitylamino)pyrimidin-4(3H)-one => 5-Amino-6-(5'-phospho-D-ribitylamino)uracil. Reaction R09377. No gene is listed for this step.
Step 4: 5-Amino-6-(5'-phospho-D-ribitylamino)uracil => 5-Amino-6-(1-D-ribitylamino)uracil. Reaction R07280. No gene is listed for this step.
Step 5: New starting compound: D-Ribulose 5-phosphate => L-3,4-Dihydroxybutan-2-one 4-phosphate. D-Ribulose 5-phosphate <=> L-3,4-Dihydroxybutan-2-one 4-phosphate + Formate (R07281, EC 4.1.99.12). Catalysed by 3,4-dihydroxy 2-butanone 4-phosphate synthase: CDEST_08756 (87945259).
Step 6: 5-Amino-6-(1-D-ribitylamino)uracil + L-3,4-Dihydroxybutan-2-one 4-phosphate => 6,7-Dimethyl-8-(D-ribityl)lumazine. 5-Amino-6-(1-D-ribitylamino)uracil + L-3,4-Dihydroxybutan-2-one 4-phosphate <=> 6,7-Dimethyl-8-(D-ribityl)lumazine + 2 H2O + Orthophosphate (R04457, EC 2.5.1.78). Catalysed by 6,7-dimethyl-8-ribityllumazine synthase: CDEST_10072 (87946574).
Step 7: 6,7-Dimethyl-8-(D-ribityl)lumazine => Riboflavin. 2 6,7-Dimethyl-8-(D-ribityl)lumazine <=> Riboflavin + 5-Amino-6-(1-D-ribitylamino)uracil (R00066, EC 2.5.1.9). Catalysed by riboflavin synthase: CDEST_10006 (87946508).
Step 8: Riboflavin => FMN. ATP + Riboflavin <=> ADP + FMN (R00549, EC 2.7.1.26). Catalysed by riboflavin kinase: CDEST_08771 (87945274).
Step 9: FMN => FAD. ATP + FMN <=> Diphosphate + FAD (R00161, EC 2.7.7.2). Catalysed by FAD synthetase: CDEST_07521 (87944024).

Further reactions
  FMN => Riboflavin. FMN + H2O <=> Riboflavin + Orthophosphate (R00548, EC 3.1.3.2). Catalysed by acid phosphatase: CDEST_00925 (87937428), CDEST_02273 (87938776), CDEST_11082 (87947582), CDEST_11827 (87948327).
  Dimethylallyl phosphate + Reduced FMN => Prenylated FMNH2. Dimethylallyl phosphate + Reduced FMN <=> Prenylated FMNH2 + Orthophosphate (R11225, EC 2.5.1.129). Catalysed by flavin prenyltransferase: CDEST_14324 (87950824).
  Dimethylallyl diphosphate => Dimethylallyl phosphate. Dimethylallyl diphosphate + H2O <=> Dimethylallyl phosphate + Orthophosphate (R12896, EC 3.6.1.-). Catalysed by ADP-ribose diphosphatase: CDEST_08005 (87944508).
